Organism: Methylophaga thiooxydans DMS010. Proteins placed by automatic annotation (unreviewed entries).

Sub-pathway: L-glutamate 5-semialdehyde from L-glutamate
Step 1 of 2: glutamate 5-kinase (EC 2.7.2.11). Genes: proB (MDMS009_1387, C0N5P1)
  L-glutamate + ATP = L-glutamyl 5-phosphate + ADP [RHEA:14877]
Step 2 of 2: glutamate-5-semialdehyde dehydrogenase (EC 1.2.1.41). Genes: proA (MDMS009_948, C0N409)
  L-glutamate 5-semialdehyde + phosphate + NADP(+) = L-glutamyl 5-phosphate + NADPH + H(+) [RHEA:19541]

Sub-pathway: L-proline from L-glutamate 5-semialdehyde
Step 1 of 1: pyrroline-5-carboxylate reductase (EC 1.5.1.2). Genes: proC (MDMS009_31, C0N1G9)
  L-proline + NAD(+) = (S)-1-pyrroline-5-carboxylate + NADH + 2 H(+) [RHEA:14105]
  L-proline + NADP(+) = (S)-1-pyrroline-5-carboxylate + NADPH + 2 H(+) [RHEA:14109]

Pathway: L-proline biosynthesis (amino-acid biosynthesis) in Methylophaga thiooxydans DMS010.
